Peroxisome - Dyella thiooxydans
KEGG pathway dtx04146
Organism: Dyella thiooxydans (Prokaryotes > Bacteria > other Gammaproteobacteria > Dyella)
Derived from the reference map by orthology, which does not show that the pathway is active here.
Class: Cellular Processes > Transport and catabolism

Peroxisomes are essential organelles that play a key role in redox signalling and lipid homeostasis. They contribute to many crucial metabolic processes such as fatty acid oxidation, biosynthesis of ether lipids and free radical detoxification. The biogenesis of peroxisomes starts with the early peroxins PEX3, PEX16 and PEX19 and proceeds via several steps. The import of membrane proteins into peroxisomes needs PEX19 for recognition, targeting and insertion via docking at PEX3. Matrix proteins in the cytosol are recognized by peroxisomal targeting signals (PTS) and transported to the docking complex at the peroxisomal membrane. Peroxisomes' deficiencies lead to severe and often fatal inherited peroxisomal disorders (PD). PDs are usually classified in two groups. The first group is disorders of peroxisome biogenesis which include Zellweger syndrome, and the second group is single peroxisomal enzyme deficiencies.

## Genes
* ATSB10_06470: long-chain fatty acid--CoA ligase [K01897; EC 6.2.1.3]
* ATSB10_27300: NAD+ diphosphatase [K03426; EC 3.6.1.22]
* ATSB10_32570: isocitrate dehydrogenase [K00031; EC 1.1.1.42]
* ATSB10_15800: hydroxymethylglutaryl-CoA lyase [K01640; EC 4.1.3.4]
* ATSB10_00410: hypothetical protein [K03781; EC 1.11.1.6]
* ATSB10_20790: superoxide dismutase [K04564; EC 1.15.1.1]
